Fluorobenzoate degradation - Pseudomonas frederiksbergensis
KEGG pathway pfk00364
Organism: Pseudomonas frederiksbergensis (Prokaryotes > Bacteria > other Gammaproteobacteria > Pseudomonas)
Derived from the reference map by orthology, which does not show that the pathway is active here.
Class: Metabolism > Xenobiotics biodegradation and metabolism

[Reactions]
Bromoxynil => 3,5-Dibromo-4-hydroxybenzamide. Bromoxynil + H2O <=> 3,5-Dibromo-4-hydroxybenzamide (R07780, EC 4.2.1.84). Catalysed by nitrile hydratase subunit alpha: PFAS1_24110; nitrile hydratase subunit beta: PFAS1_24105.
2-Fluorobenzoate => 2-Fluorocyclohexadiene-cis,cis-1,2-diol-1-carboxylate. 2-Fluorobenzoate + NADH + H+ + Oxygen <=> 2-Fluorocyclohexadiene-cis,cis-1,2-diol-1-carboxylate + NAD+ (R08100, EC 1.14.12.10). Catalysed by benzoate/toluate 1,2-dioxygenase subunit alpha: PFAS1_22845; benzoate/toluate 1,2-dioxygenase subunit beta: PFAS1_22850; benzoate/toluate 1,2-dioxygenase reductase component: PFAS1_22855.
2-Fluorobenzoate => 6-Fluorocyclohexadiene-cis,cis-1,2-diol-1-carboxylate. 2-Fluorobenzoate + NADH + H+ + Oxygen <=> 6-Fluorocyclohexadiene-cis,cis-1,2-diol-1-carboxylate + NAD+ (R08101, EC 1.14.12.10). Catalysed by benzoate/toluate 1,2-dioxygenase subunit alpha: PFAS1_22845; benzoate/toluate 1,2-dioxygenase subunit beta: PFAS1_22850; benzoate/toluate 1,2-dioxygenase reductase component: PFAS1_22855.
3-Fluorocatechol => 2-Fluoro-cis,cis-muconate. 3-Fluorocatechol + Oxygen <=> 2-Fluoro-cis,cis-muconate (R08114, EC 1.13.11.1). Catalysed by catechol 1,2-dioxygenase: PFAS1_22835.
5-Fluoromuconolactone => 2-Maleylacetate. 5-Fluoromuconolactone + H2O <=> 2-Maleylacetate + Hydrofluoric acid (R08120, EC 3.1.1.45). Catalysed by carboxymethylenebutenolidase: PFAS1_24970, PFAS1_28100.
4-Fluorocatechol => 3-Fluoro-cis,cis-muconate. 4-Fluorocatechol + Oxygen <=> 3-Fluoro-cis,cis-muconate (R08115, EC 1.13.11.1). Catalysed by catechol 1,2-dioxygenase: PFAS1_22835.
3-Fluoro-cis,cis-muconate <=> 4-Fluoromuconolactone (R08116, EC 5.5.1.1). Catalysed by muconate cycloisomerase: PFAS1_22825.
4-Fluoromuconolactone => 2-Maleylacetate. 4-Fluoromuconolactone + H2O <=> 2-Maleylacetate + Hydrofluoric acid (R08121, EC 3.1.1.45). Catalysed by carboxymethylenebutenolidase: PFAS1_24970, PFAS1_28100.
3-Fluorobenzoate => 3-Fluorocyclohexadiene-cis,cis-1,2-diol-1-carboxylate. 3-Fluorobenzoate + NADH + Oxygen + H+ <=> 3-Fluorocyclohexadiene-cis,cis-1,2-diol-1-carboxylate + NAD+ (R08108, EC 1.14.12.10). Catalysed by benzoate/toluate 1,2-dioxygenase subunit alpha: PFAS1_22845; benzoate/toluate 1,2-dioxygenase subunit beta: PFAS1_22850; benzoate/toluate 1,2-dioxygenase reductase component: PFAS1_22855.
3-Fluorocyclohexadiene-cis,cis-1,2-diol-1-carboxylate => 3-Fluorocatechol. 3-Fluorocyclohexadiene-cis,cis-1,2-diol-1-carboxylate + NAD+ <=> 3-Fluorocatechol + NADH + CO2 + H+ (R08111, EC 1.3.1.25). Catalysed by dihydroxycyclohexadiene carboxylate dehydrogenase: benD (PFAS1_22860).
3-Fluorobenzoate => 5-Fluorocyclohexadiene-cis,cis-1,2-diol-1-carboxylate. 3-Fluorobenzoate + NADH + H+ + Oxygen <=> 5-Fluorocyclohexadiene-cis,cis-1,2-diol-1-carboxylate + NAD+ (R08109, EC 1.14.12.10). Catalysed by benzoate/toluate 1,2-dioxygenase subunit alpha: PFAS1_22845; benzoate/toluate 1,2-dioxygenase subunit beta: PFAS1_22850; benzoate/toluate 1,2-dioxygenase reductase component: PFAS1_22855.
5-Fluorocyclohexadiene-cis,cis-1,2-diol-1-carboxylate => 4-Fluorocatechol. 5-Fluorocyclohexadiene-cis,cis-1,2-diol-1-carboxylate + NAD+ <=> 4-Fluorocatechol + NADH + CO2 + H+ (R08112, EC 1.3.1.25). Catalysed by dihydroxycyclohexadiene carboxylate dehydrogenase: benD.
4-Fluorobenzoate => 4-Fluorocyclohexadiene-cis,cis-1,2-diol-1-carboxylate. 4-Fluorobenzoate + NADH + H+ + Oxygen <=> 4-Fluorocyclohexadiene-cis,cis-1,2-diol-1-carboxylate + NAD+ (R08110, EC 1.14.12.10). Catalysed by benzoate/toluate 1,2-dioxygenase subunit alpha: PFAS1_22845; benzoate/toluate 1,2-dioxygenase subunit beta: PFAS1_22850; benzoate/toluate 1,2-dioxygenase reductase component: PFAS1_22855.
4-Fluorocyclohexadiene-cis,cis-1,2-diol-1-carboxylate => 4-Fluorocatechol. 4-Fluorocyclohexadiene-cis,cis-1,2-diol-1-carboxylate + NAD+ <=> 4-Fluorocatechol + NADH + CO2 + H+ (R08113, EC 1.3.1.25). Catalysed by dihydroxycyclohexadiene carboxylate dehydrogenase: benD.
